One subsystem of 2583452.3 (emmamglass/ProbioticsAndWomensHealth), a genome-scale metabolic model of Amedibacterium intestinale: 11 reactions and 12 genes.
The model file names no subsystems; reactions are grouped by the subsystem or pathway that their identifiers have in BiGG, VMH, KEGG or MetaCyc, so a group may be only a fragment of its pathway.
Identifiers like aarg:Aargi30884_23850 are KEGG genes, often of other species, which seem to stand in for this genome's matching genes.

reaction | equation | compartment | EC | gene rule | PMID
Fructose-Bisphosphate Aldolase, Putative | Glyceraldehyde3-phosphate + Glycerone-phosphate <-> D-fructose-1,6-bisphosphate | cytosol | 4.1.2.13 | aarg:Aargi30884_23850 or aarg:Aargi30884_22740 or aarg:Aargi30884_22730 | -
Phosphofructokinase | ATP + D-fructose-6-phosphate <-> ADP + H+ + D-fructose-1,6-bisphosphate | cytosol | 2.7.1.11 | aarg:Aargi30884_02960 | -
rxn07849 | Formylmethanofuran + H2O <-> Methanofuran + Formate | cytosol | 1.2.99.5 | dhy:DESAM_21854 | -
Formate dehydrogenase (NADP+) | NADP + Formate -> NADPH + CO2 | cytosol | 1.17.1.10, 1.2.1.43 | dov:DSCO28_53000 | -
D-Arabino-Hex-3-Ulose-6-Phosphate Isomerase | D-arabino-6-Phospho-hex-3-ulose <-> D-fructose-6-phosphate | cytosol | 5.3.1.27 | absi:A9CBEGH2_06040 | -
(2S)-Lactyl-2-Diphospho-5'-Guanosine:7,8-Didemethyl-8-Hydroxy-5-Deazariboflavin Lactylphosphotransferase | 7,8-didemethyl-8-hydroxy-5-deazariboflavin + lactyl-(2)-diphospho-(5')-guanosine -> 10-[(2S,3S,4R)-5-{[(1S)-1-carboxylatoethyl phosphonato]oxy}-2,3,4-trihydroxypentyl]-8-hydroxy- 2,4-dioxo-2H,3H,4H,10H-pyrimido[4,5-b]quinolin-3-ide + H+ + GMP | cytosol | 2.7.8.28 | mvu:Metvu_0809 | -
L-glutamate:coenzyme F420-0 ligase (GDP-forming) | L-Glutamate + GTP + 10-[(2S,3S,4R)-5-{[(1S)-1-carboxylatoethyl phosphonato]oxy}-2,3,4-trihydroxypentyl]-8-hydroxy- 2,4-dioxo-2H,3H,4H,10H-pyrimido[4,5-b]quinolin-3-ide -> Coenzyme F420-1 + Phosphate + GDP + H+ | cytosol | 6.3.2.31 | metz:METMT2_1045 | -
L-glutamate:coenzyme F420-1 ligase (GDP-forming) | Coenzyme F420-1 + L-Glutamate + GTP -> Phosphate + GDP + H+ + Coenzyme F420 | cytosol | 6.3.2.34 | metz:METMT2_1045 | -
Hydrogen:Coenzyme F420 Oxidoreductase | Coenzyme F420 + H2 + H+ <-> Reduced coenzyme F420 | cytosol | 1.12.98.1 | pft:JBW_00662 | -
Methylamine:L-glutamate N-methyltransferase | Methanamine + L-Glutamate <-> N-Methyl-L-glutamate + NH3 | cytosol | 2.1.1.21 | psen:PNC201_20860 | -
5,10-methylenetetrahydromethanopterin:glycine hydroxymethyltransferase | H4MPT + L-Serine <-> 5,10-Methylenetetrahydromethanopterin + H2O + Glycine | cytosol | 2.1.2.-, 2.1.2.1 | aarg:Aargi30884_20280 | -

Subsystem: Methane metabolism